Pathway: Glutamatergic synapse - Chlorocebus sabaeus (green monkey)
KEGG pathway csab04724
Organism: Chlorocebus sabaeus (green monkey) (Eukaryotes > Animals > Mammals > Primates)
Genes are placed on KEGG's reference pathway by orthology. The organism may not use every step.
Class: Organismal Systems > Nervous system

Interactions and regulation (reference wiring, genes placed by orthology):
  Key: -> activation, -| inhibition, => induced expression, =| repressed expression, --- binding, -+- dissociation, ..> indirect effect, -/- lost interaction, ... state change.
  GRM7 -> GNAI3 group (GNAI3, GNAI1, GNAI2, GNAO1, GNB1, GNB2, GNB3, GNB4, GNB5, GNG2, GNG3, GNG5, GNG7, GNG8, GNG10, GNG11, GNG12, GNGT2)
  GNAI3 group -> KCNJ3
  GNAI3 group -| ADCY1 group (ADCY1, ADCY2, ADCY3, ADCY4, ADCY5, ADCY6, ADCY7, ADCY8, ADCY9); CACNA1A
  ADCY1 group -> 3',5'-Cyclic AMP
  3',5'-Cyclic AMP -> PRKACG/PRKACB/PRKACA
  KCNJ3 -| CACNA1A
  LZTS3 --- SHANK3/SHANK1/SHANK2
  SHANK3/SHANK1/SHANK2 --- HOMER1/HOMER2/HOMER3
  HOMER1/HOMER2/HOMER3 --- HOMER1/HOMER2/HOMER3
  HOMER1/HOMER2/HOMER3 --- GRM1/GRM5
  GRM1/GRM5 -> GRIN1 group (GRIN1, GRIN2A, GRIN2B, GRIN2C, GRIN2D, GRIN3A, GRIN3B); TRPC1; GNAQ; GNAS/103243499 [GNAS]
  GRM1/GRM5 --- HOMER1/HOMER2/HOMER3
  GRM1/GRM5 --- NCDN
  GRIN1 group --- DLG4
  DLG4 --- DLGAP1
  DLGAP1 --- SHANK3/SHANK1/SHANK2
  GNAS/103243499 [GNAS] -> ADCY1 group
  ADCY1 group -> L-Glutamine
  L-Glutamine -> PRKACG/PRKACB/PRKACA
  GNAQ -> PLCB3 group (PLCB3, PLCB2, PLCB4, PLCB1)
  PLCB3 group -> D-myo-Inositol 1,4,5-trisphosphate; Diacylglycerol
  Diacylglycerol -> PRKCA/PRKCB/PRKCG
  PRKCA/PRKCB/PRKCG -> PLA2G4A group (PLA2G4A, PLA2G4C, PLA2G4F, PLA2G4D, PLA2G4E, PLA2G4B); PLD1/PLD2; MAPK1/MAPK3
  D-myo-Inositol 1,4,5-trisphosphate -> ITPR1/ITPR2/ITPR3
  HOMER1/HOMER2/HOMER3 --- ITPR1/ITPR2/ITPR3
  PPP3CC group (PPP3CC, PPP3CB, PPP3CA, PPP3R2, PPP3R1) -> GRM1/GRM5
  L-Glutamate -> GRM5; GRM3; GRM4/GRM8; GRM2/GRM3; GRIK1 group (GRIK1, GRIK2, GRIK3, GRIK4, GRIK5); GRIA1 group (GRIA1, GRIA2, GRIA3, GRIA4); GRIN1 group; GRM1/GRM5; GRM4/GRM6; GRM7/GRM8
  GRM2/GRM3 -> GNAI3 group; GRK2/GRK3
  GRM4/GRM8 -> GNAI3 group
  GRM2/GRM3 -> GNAI1 group (GNAI3, GNAI1, GNAI2, GNAO1)
  GNAI1 group -| ADCY1 group
  GRM7/GRM8 -> GNAI1 group
  GRM4/GRM6 -> GNAI1 group
  Calcium cation -> PRKCA/PRKCB/PRKCG

Genes:
  GRK2 (103219132): G protein-coupled receptor kinase 2 [K00910; EC 2.7.11.15]
  GRK3 (103223079): G protein-coupled receptor kinase 3 [K00910; EC 2.7.11.15]
  PLD1 (103221251): phospholipase D1 [K01115; EC 3.1.4.4]
  PLD2 (103242204): phospholipase D2 [K01115; EC 3.1.4.4]
  GLS (103217527): glutaminase [K01425; EC 3.5.1.2]
  GLS2 (103238531): glutaminase 2 [K01425; EC 3.5.1.2]
  GLUL (103230475): glutamate-ammonia ligase [K01915; EC 6.3.1.2]
  PRKCA (103243171): protein kinase [K02677; EC 2.7.11.13]
  CACNA1A (103234371): calcium voltage-gated channel subunit alpha1 [K04344]
  PRKACG (103219549): protein kinase cAMP-activated catalytic subunit gamma [K04345; EC 2.7.11.11]
  PRKACB (103224540): protein kinase cAMP-activated catalytic subunit beta [K04345; EC 2.7.11.11]
  PRKACA (103234377): cAMP-dependent protein kinase catalytic subunit alpha-like [K04345; EC 2.7.11.11]
  GNG12 (103224649): G protein subunit gamma 12 [K04347]
  PPP3CC (103215459): protein phosphatase 3 catalytic subunit gamma [K04348; EC 3.1.3.16]
  PPP3CB (103215997): protein phosphatase 3 catalytic subunit beta [K04348; EC 3.1.3.16]
  PPP3CA (103236040): protein phosphatase 3 catalytic subunit alpha [K04348; EC 3.1.3.16]
  MAPK1 (103222941): mitogen-activated protein kinase 1 [K04371; EC 2.7.11.24]
  MAPK3 (103230532): mitogen-activated protein kinase 3 [K04371; EC 2.7.11.24]
  GNAO1 (103233012): G protein subunit alpha o1 [K04534]
  GNB1 (103225777): G protein subunit beta 1 [K04536]
  GNB2 (103246723): G protein subunit beta 2 [K04537]
  GNB4 (103221209): G protein subunit beta 4 [K04538]
  GNB5 (103245611): G protein subunit beta 5 [K04539]
  GNG3 (103233940): G protein subunit gamma 3 [K04540]
  GNG5 (103236336): G protein subunit gamma 5 [K04542]
  GNG7 (103233652): G protein subunit gamma 7 [K04543]
  GNG8 (103234920): G protein subunit gamma 8 [K04544]
  GNG10 (103219014): G protein subunit gamma 10 [K04545]
  GNG11 (103226542): guanine nucleotide-binding protein G(I)/G(S)/G(O) subunit gamma-11 [K04546]
  GNGT2 (103243636): G protein subunit gamma transducin 2 [K04549]
  GRM1 (103240205): glutamate metabotropic receptor 1 [K04603]
  GRM5 (103248193): glutamate metabotropic receptor 5 [K04604]
  GRM2 (103227697): glutamate metabotropic receptor 2 [K04605]
  GRM3 (103226618): glutamate metabotropic receptor 3 [K04606]
  GRM4 (103221643): glutamate metabotropic receptor 4 [K04607]
  GRM6 (103245094): glutamate metabotropic receptor 6 [K04608]
  GRM7 (103227955): glutamate metabotropic receptor 7 [K04609]
  GRM8 (103226837): glutamate metabotropic receptor 8 [K04610]
  GNAI3 (103224284): G protein subunit alpha i3 [K04630]
  GNAI1 (103226652): G protein subunit alpha i1 [K04630]
  GNAI2 (103227664): G protein subunit alpha i2 [K04630]
  103243499: neuroendocrine secretory protein 55 [K04632]
  GNAS (103243509): GNAS complex locus [K04632]
  GNAQ (103219624): G protein subunit alpha q [K04634]
  CACNA1C (103218385): calcium voltage-gated channel subunit alpha1 [K04850]
  CACNA1D (103227762): calcium voltage-gated channel subunit alpha1 [K04851]
  ITPR1 (103227941): inositol 1,4,5-trisphosphate receptor type 1 [K04958]
  ITPR2 (103218776): inositol 1,4,5-trisphosphate receptor type 2 [K04959]
  ITPR3 (103221654): inositol 1,4,5-trisphosphate receptor type 3 [K04960]
  TRPC1 (103241552): transient receptor potential cation channel subfamily C member 1 [K04964]
  KCNJ3 (103217112): potassium voltage-gated channel subfamily J member 3 [K04997]
  GRIA1 (103244826): glutamate ionotropic receptor AMPA type subunit 1 [K05197]
  GRIA2 (103236440): glutamate ionotropic receptor AMPA type subunit 2 [K05198]
  GRIA3 (103247371): glutamate ionotropic receptor AMPA type subunit 3 [K05199]
  GRIA4 (103248371): glutamate ionotropic receptor AMPA type subunit 4 [K05200]
  GRIK1 (103217497): glutamate ionotropic receptor kainate type subunit 1 [K05201]
  GRIK2 (103240672): glutamate ionotropic receptor kainate type subunit 2 [K05202]
  GRIK3 (103225101): glutamate ionotropic receptor kainate type subunit 3 [K05203]
  GRIK4 (103248658): glutamate ionotropic receptor kainate type subunit 4 [K05204]
  GRIK5 (103234753): glutamate ionotropic receptor kainate type subunit 5 [K05205]
  GRIN1 (103239575): glutamate ionotropic receptor NMDA type subunit 1 [K05208]
  GRIN2A (103228072): glutamate ionotropic receptor NMDA type subunit 2A [K05209]
  GRIN2B (103218664): glutamate ionotropic receptor NMDA type subunit 2B [K05210]
  GRIN2C (103243074): glutamate ionotropic receptor NMDA type subunit 2C [K05211]
  GRIN2D (103234973): glutamate ionotropic receptor NMDA type subunit 2D [K05212]
  GRIN3A (103219109): glutamate ionotropic receptor NMDA type subunit 3A [K05213]
  GRIN3B (103233589): glutamate ionotropic receptor NMDA type subunit 3B [K05214]
  SLC1A1 (103219505): solute carrier family 1 member 1 [K05612]
  SLC1A2 (103237679): solute carrier family 1 member 2 [K05613]
  SLC1A3 (103215141): solute carrier family 1 member 3 [K05614]
  SLC1A6 (103234051): solute carrier family 1 member 6 [K05617]
  SLC1A7 (103224796): solute carrier family 1 member 7 [K05618]
  PLCB3 (103233299): phospholipase [K05858; EC 3.1.4.11]
  PLCB2 (103245842): phospholipase [K05858; EC 3.1.4.11]
  PLCB4 (103246591): phospholipase [K05858; EC 3.1.4.11]
  PLCB1 (103246657): phospholipase [K05858; EC 3.1.4.11]
  PPP3R2 (103219106): protein phosphatase 3 regulatory subunit B, beta [K06268]
  PPP3R1 (103220127): protein phosphatase 3 regulatory subunit B, alpha [K06268]
  GNB3 (103218476): G protein subunit beta 3 [K07825]
  GNG2 (103228983): G protein subunit gamma 2 [K07826]
  ADCY1 (103226115): adenylate cyclase 1 [K08041; EC 4.6.1.1]
  ADCY2 (103214981): adenylate cyclase 2 [K08042; EC 4.6.1.1]
  ADCY3 (103220665): adenylate cyclase 3 [K08043; EC 4.6.1.1]
  ADCY4 (103228726): adenylate cyclase 4 [K08044; EC 4.6.1.1]
  ADCY5 (103228169): adenylate cyclase 5 [K08045; EC 4.6.1.1]
  ADCY6 (103238242): adenylate cyclase 6 [K08046; EC 4.6.1.1]
  ADCY7 (103232667): adenylate cyclase 7 [K08047; EC 4.6.1.1]
  ADCY8 (103237447): adenylate cyclase 8 [K08048; EC 4.6.1.1]
  ADCY9 (103227576): adenylate cyclase 9 [K08049; EC 4.6.1.1]
  DLG4 (103242276): discs large MAGUK scaffold protein 4 [K11828]
  SLC17A7 (103235034): solute carrier family 17 member 7 [K12302]
  SLC17A6 (103238798): solute carrier family 17 member 6 [K12302]
  SLC17A8 (103238934): solute carrier family 17 member 8 [K12302]
  SLC38A3 (103227662): solute carrier family 38 member 3 [K13576]
  SLC38A2 (103238196): solute carrier family 38 member 2 [K14207]
  SLC38A1 (103238195): solute carrier family 38 member 1 [K14990]
  DLGAP1 (103222710): DLG associated protein 1 [K15008]
  SHANK3 (103223650): SH3 and multiple ankyrin repeat domains protein [K15009]
  SHANK1 (103235093): SH3 and multiple ankyrin repeat domains protein [K15009]
  SHANK2 (103244624): SH3 and multiple ankyrin repeat domains protein [K15009]
  HOMER1 (103223673): homer scaffolding protein 1 [K15010]
  HOMER2 (103231086): homer scaffolding protein 2 [K15010]
  HOMER3 (103234200): homer scaffolding protein 3 [K15010]
  PLA2G4A (103230418): phospholipase A2 group IVA [K16342; EC 3.1.1.4]
  PLA2G4C (103235528): phospholipase A2 group IVC [K16342; EC 3.1.1.4]
  PLA2G4F (103245774): phospholipase A2 group IVF [K16342; EC 3.1.1.4]
  PLA2G4D (103245776): phospholipase A2 group IVD [K16342; EC 3.1.1.4]
  PLA2G4E (103245777): phospholipase A2 group IVE [K16342; EC 3.1.1.4]
  PLA2G4B (103246100): phospholipase A2 group IVB [K16342; EC 3.1.1.4]
  PRKCB (103229829): protein kinase [K19662; EC 2.7.11.13]
  PRKCG (103235232): protein kinase [K19663; EC 2.7.11.13]
  LZTS3 (103247226): leucine zipper putative tumor suppressor 3 [K26472]
  NCDN (103225133): neurochondrin [K27819]
